Spermidine biosynthesis in Rhodoplanes serenus

Class: Amine and polyamine biosynthesis. Proteins placed by automatic annotation (unreviewed entries).

Sub-pathway: spermidine from putrescine
Step 1 of 1: spermidine synthase (EC 2.5.1.16). Genes: speE (RHODGE_RHODGE_03782, A0A3S4FEW7)
  S-adenosyl 3-(methylsulfanyl)propylamine + putrescine = S-methyl-5'-thioadenosine + spermidine + H(+) [RHEA:12721]
